Organism: Mus musculus (translated from human by orthology)

Regulation collected from pathway and interaction resources:
1. App (Amyloid-beta precursor protein) activates [this gene product] [HINT, HPRD, KEGG, SIGNOR, SPIKE; PMID 8626687, 25568892, 16189514]
2. Trp53bp2 inhibits [this gene product] [HPRD, SPIKE, Wang; PMID 12694406, 8626687, 16713569]
3. Myc (Myc proto-oncogene protein) activates [this gene product] [SPIKE; PMID 17093053]
4. Binding partners, no direction known: Nedd8 [HINT, HPRD, InnateDB, Lit-BM-17, SPIKE; PMID 14690597, 17220875, 18264111, 18652489, 20129059, 33857374, 16620772, 21145461, 16503656, 18274552, 17145710]; Uba3 [AlzPathway, BioGRID, HINT, HPRD, HuRI, Lit-BM-17, SPIKE; PMID 15192323, 12646924, 12740388, 9694792, 10207026, 10722740, 14690597, 15361859, 17220875, 18264111, 18652489, 20129059, 29973603, 17145710]; Ube2m [HINT, IntAct, Lit-BM-17, SPIKE; PMID 17220875, 17353931, 18652489, 19250909, 33857374, 33961781, 35271311, 17145710]; Ubqln4 [HPRD, SPIKE; PMID 16169070, 16713569]

Target: Nae1
Identifier: Q8VBW6
Protein name: NEDD8-activating enzyme E1 regulatory subunit